Roseitalea-porphyridii (paromita98/RECONSTRUCTION-OF-GENOME-SCALE-METABOLIC-MODEL): (S)-propane-1,2-diol degradation
Organism: Roseitalea porphyridii
18 reactions and 3 genes.

1. Ethanol:NAD+ oxidoreductase, EC 1.1.1.1
   NAD + Ethanol <=> H+ + NADH + Acetaldehyde  (cytosol)
   Genes: NZ_CP036532_1_1157772_1158878

2. Glycerol:NAD+ oxidoreductase, EC 1.1.1.1
   NAD + Glycerol <=> H+ + NADH + D-Glyceraldehyde  (cytosol)
   Genes: NZ_CP036532_1_1157772_1158878

3. Retinol:NAD+ oxidoreductase, EC 1.1.1.105
   NAD + Retinol <=> H+ + NADH + Retinal  (cytosol)
   Genes: NZ_CP036532_1_1157772_1158878 or NZ_CP036532_1_3197642_3196818

4. Propane-1,3-diol:NAD+ 1-oxidoreductase, EC 1.1.1.1
   H+ + NADH + Propanal <=> NAD + Optal  (cytosol)
   Genes: NZ_CP036532_1_1157772_1158878

5. Phenylethylalcohol:NAD+ oxidoreductase, EC 1.1.1.1
   NAD + 2-phenylethanol <=> H+ + NADH + alpha-Tolualdehyde  (cytosol)
   Genes: NZ_CP036532_1_1157772_1158878

6. ATP:branched-chain-fatty-acid 1-phosphotransferase, EC 2.7.2.7, 2.7.2.1, 2.7.2.15, 2.7.2.14
   H+ + ATP + Isobutyrate <=> ADP + 2-Methylpropionyl phosphate  (cytosol)
   Genes: NZ_CP036532_1_2401405_2402544

7. 4-Hydroxyphenylethanol:NAD+ oxidoreductase, EC 1.1.1.1
   NAD + Tyrosol <=> H+ + NADH + 4-Hydroxyphenylacetaldehyde  (cytosol)
   Genes: NZ_CP036532_1_1157772_1158878

8. rxn03282, EC 1.1.1.1
   NAD + 5beta-Cholestane-3alpha,7alpha,26-triol <=> H+ + NADH + 3alpha,7alpha-Dihydroxy-5beta-cholestan-26-al  (cytosol)
   Genes: NZ_CP036532_1_1157772_1158878

9. 3,4-Dihydroxyphenylethyleneglycol:NAD+ oxidoreductase, EC 1.1.1.1
   NAD + 3,4-Dihydroxyphenylethyleneglycol <=> H+ + NADH + 3,4-Dihydroxymandelaldehyde  (cytosol)
   Genes: NZ_CP036532_1_1157772_1158878

10. 3-Methylbutanol:NAD(P) oxidoreductase, EC 1.1.1.1
   NAD + Isoamyl alcohol <=> H+ + NADH + 3-Methylbutanal  (cytosol)
   Genes: NZ_CP036532_1_1157772_1158878

11. 1-hydroxymethylnaphthalene:NAD+ oxidoreductase, EC 1.1.1.1
   NAD + 1-Naphthalenemethanol <=> H+ + NADH + 1-Naphthaldehyde  (cytosol)
   Genes: NZ_CP036532_1_1157772_1158878

12. (2-naphthyl)methanol:NAD+ oxidoreductase, EC 1.1.1.1
   NAD + (2-Naphthyl)methanol <=> H+ + NADH + 2-Naphthaldehyde  (cytosol)
   Genes: NZ_CP036532_1_1157772_1158878

13. Trichloroethanol:NAD+ oxidoreductase, EC 1.1.1.1
   H+ + NADH + Chloral hydrate => H2O + NAD + Trichloroethanol  (cytosol)
   Genes: NZ_CP036532_1_1157772_1158878

14. alcophosphamide:NAD+ oxidoreductase, EC 1.1.1.1
   H+ + NADH + Aldophosphamide <=> NAD + Alcophosphamide  (cytosol)
   Genes: NZ_CP036532_1_1157772_1158878

15. 2-phenyl-1,3-propanediol monocarbamate:NAD+ oxidoreductase, EC 1.1.1.1
   NAD + 2-Phenyl-1,3-propanediol monocarbamate <=> H+ + NADH + 3-Carbamoyl-2-phenylpropionaldehyde  (cytosol)
   Genes: NZ_CP036532_1_1157772_1158878

16. 4-hydroxy-5-phenyltetrahydro-1,3-oxazin-2-one:NAD+ oxidoreductase, EC 1.1.1.1
   NAD + 4-Hydroxy-5-phenyltetrahydro-1,3-oxazin-2-one <=> H+ + NADH + 5-Phenyl-1,3-oxazinane-2,4-dione  (cytosol)
   Genes: NZ_CP036532_1_1157772_1158878

17. trans-3-Chloro-2-propene-1-ol:NAD+ oxidoreductase, EC 1.1.1.1
   NAD + trans-3-Chloro-2-propene-1-ol <=> H+ + NADH + 3-Chloroallyl aldehyde  (cytosol)
   Genes: NZ_CP036532_1_1157772_1158878

18. cis-3-Chloro-2-propene-1-ol:NAD+ oxidoreductase, EC 1.1.1.1
   NAD + cis-3-Chloro-2-propene-1-ol <=> H+ + NADH + cis-3-Chloroallyl aldehyde  (cytosol)
   Genes: NZ_CP036532_1_1157772_1158878

Genes: NZ_CP036532_1_1157772_1158878, NZ_CP036532_1_3197642_3196818, NZ_CP036532_1_2401405_2402544